MapMan bin: RNA biosynthesis > transcriptional regulation > transcription factor (LIM)
Species: Vanilla planifolia
Database: MapMan bin assignment (PLAZA 5.0)
Identifier: 15.5.39
Parent bin: RNA biosynthesis > transcriptional regulation

Genes assigned to this bin (8):
- HPP92_004977
- HPP92_008434
- HPP92_008459
- HPP92_010839
- HPP92_015506
- HPP92_020409
- HPP92_023658
- HPP92_025483
